Staphylococcus aureus 33b
=========================

Carbohydrate-active enzymes of this genome, by CAZy family (locus or protein name [GenBank protein]).
Taxonomy ID: 1280
Lineage: cellular organisms; Bacteria; Bacillati; Bacillota; Bacilli; Caryophanales; Staphylococcaceae; Staphylococcus
Glycoside Hydrolases (GH) in 14 proteins; GlycosylTransferases (GT) in 22 proteins; Polysaccharide Lyases (PL) in 1 proteins; Carbohydrate Esterases (CE) in 2 proteins; Carbohydrate-Binding Modules (CBM) in 5 proteins

GH1 (2): QT38_01375 [AJC33288.1]; QT38_11820 [AJC35261.1]
GH13 (2): QT38_02390 [AJC33484.1]; QT38_07935 [AJC34555.1]
GH32 (1): QT38_10945 [AJC35103.1]
GH73 (4): QT38_05120 [AJC34008.1]; QT38_09380 [AJC34838.1]; QT38_12440 [AJC35382.1]; QT38_14320 [AJC35746.1]
GH170 (1): QT38_01000 [AJC33215.1]
GHnc (4): QT38_07585 [AJC34489.1]; QT38_10570 [AJC35029.1]; QT38_11275 [AJC35162.1]; QT38_13890 [AJC35664.1]
GT2 (5): QT38_01335 [AJC33280.1]; QT38_03345 [AJC33661.1]; QT38_03685 [AJC33728.1]; QT38_13860 [AJC35658.1]; QT38_14430 [AJC35768.1]
GT4 (8): QT38_00680 [AJC33154.1]; QT38_00835 [AJC33183.1]; QT38_00850 [AJC33186.1]; QT38_02920 [AJC33578.1]; QT38_02925 [AJC33579.1]; QT38_05030 [AJC33990.1]; QT38_07340 [AJC34442.1]; QT38_14340 [AJC35750.1]
GT8 (1): QT38_14335 [AJC35749.1]
GT26 (1): QT38_03325 [AJC33657.1]
GT28 (2): QT38_04920 [AJC33970.1]; QT38_07125 [AJC34400.1]
GT51 (3): QT38_07300 [AJC34434.1]; QT38_09135 [AJC34790.1]; QT38_10120 [AJC34941.1]
GT119 (2): QT38_05435 [AJC34071.1]; QT38_11205 [AJC35149.1]
PL8 (1): QT38_11895 [AJC35274.1]
CE4 (1): QT38_14440 [AJC35770.1]
CE9 (1): QT38_03670 [AJC33725.1]
CBM50 (3): QT38_00575 [AJC33133.1]; QT38_03970 [AJC33782.1]; QT38_06155 [AJC34211.1]
CBM50+CBM50 (1): QT38_03475 [AJC33687.1]
CBM50+CBM50+CBM50 (1): QT38_02335 [AJC33474.1]